Nitrate reduction (assimilation) in Agromyces luteolus

Class: Nitrogen metabolism. Proteins placed by automatic annotation (unreviewed entries).

Member: assimilatory sulfite reductase (ferredoxin) (EC 1.8.7.1). Genes: nirB (GLX25_15420, A0A7C9MJA0)
  hydrogen sulfide + 6 oxidized [2Fe-2S]-[ferredoxin] + 3 H2O = sulfite + 6 reduced [2Fe-2S]-[ferredoxin] + 7 H(+) [RHEA:23132]
